Target: D4ADM5
Organism: Rattus norvegicus (translated from human by orthology)
Identifier: D4ADM5

Regulation collected from pathway and interaction resources:
1. Map3k12 acts on D4ADM5 [HPRD, PhosphoPoint, SPIKE; PMID 16169070]
2. Nfe2l2 (Nuclear factor erythroid 2-related factor 2) acts on D4ADM5 [SPIKE; PMID 16217041]
3. Signalling regulators without a cited paper, each activates D4ADM5: A0A8I6G5P0, Eif1, Eif1-ps8, Eif1a, Eif1ax, Eif5, Eif5b, Eif6, Rps6kb1 [Wang]
4. Binding partners, no direction known: A0A8I5ZMC0 [HINT, HPRD, IntAct, SPIKE; PMID 25910212, 33961781, 11591653, 16169070, 16189514, 21516116, 25416956, 31515488]; A6IK16 [IntAct, Lit-BM-17; PMID 23275563, 32814053]; B2DBD9 [HPRD, SPIKE; PMID 16169070]; D4ADM5 [HINT, HPRD, IntAct, Lit-BM-17; PMID 16790936, 19923220, 20159981, 25502805, 25910212, 33135680, 11591653, 16169070, 16189514, 25416956, 31515488]; Fth1-ps5 [HINT, HPRD, IntAct, SPIKE; PMID 25910212, 33961781, 11591653, 16169070, 16189514, 21516116, 25416956, 31515488]; Mphosph6 [HPRD, SPIKE; PMID 15231747, 16189514]; Nampt [Lit-BM-17, SPIKE; PMID 18486613]; Ptn [HPRD, SPIKE; PMID 16169070, 16713569]; Sdcbp [HINT, HuRI, IntAct; PMID 33961781, 25416956, 32296183]; Smad9 [HPRD, SPIKE; PMID 15231748, 16189514]; Taf10 [HPRD, SPIKE; PMID 16169070]